Organism: Eucalyptus grandis
Source: MapMan bin assignment (PLAZA 5.0)

Sensor (50):
Eucgr.F02611, Eucgr.H00167, Eucgr.H00832, Eucgr.I02592, Eucgr.L03626, LOC104414333, LOC104414537, LOC104414746, LOC104416960, LOC104416970, LOC104416980, LOC104416990, LOC104417001, LOC104418579, LOC104419863, LOC104421232, LOC104421459, LOC104422137, LOC104422698, LOC104422924, LOC104425137, LOC104425625, LOC104426329, LOC104428445, LOC104429374,
LOC104433039, LOC104433326, LOC104438573, LOC104441858, LOC104442040, LOC104442236, LOC104443940, LOC104444060, LOC104444068, LOC104444452, LOC104446669, LOC104448874, LOC104448875, LOC104449707, LOC104450370, LOC104450385, LOC104450468, LOC104453203, LOC104453847, LOC104454049, LOC104454074, LOC104456242, LOC104456475, LOC104457100, LOC104457217

SnRK2-interacting sensor activities (8):
Eucgr.K00714 LOC104415434 LOC104418905 LOC104424686 LOC104424692 LOC104424693 LOC104430483 LOC104444545

Sensor and kinase (24):
LOC104449519, LOC104419049, LOC104448875, LOC104422757, Eucgr.A00262, LOC104421100, LOC104421459, LOC104419657, Eucgr.F02611, LOC104426329, LOC104448267, LOC104446729, LOC104446669, LOC104445156, LOC104449518, LOC104429374, LOC104421510, Eucgr.F00807, LOC104454074, LOC104451592, LOC104448874, LOC104445710, LOC104443940, LOC104415916

Sensor and kinase (1):
- LOC104454049 (calcium and calcium/calmodulin-dependent serine/threonine-protein kinase)

CBL-CIPK sensor and kinase complex (42):
- Eucgr.A00690
- Eucgr.A00691
- Eucgr.A00734
- Eucgr.C03037
- Eucgr.C03043
- Eucgr.D00272
- LOC104414598 (CBL-interacting serine/threonine-protein kinase 4)
- LOC104421421 (CBL-interacting protein kinase 32)
- LOC104422333 (CBL-interacting serine/threonine-protein kinase 10)
- LOC104423228 (CBL-interacting serine/threonine-protein kinase 25)
- LOC104424508 (calcineurin B-like protein 4)
- LOC104424509 (calcineurin B-like protein 4)
- LOC104432277 (CBL-interacting serine/threonine-protein kinase 14)
- LOC104433912 (CBL-interacting serine/threonine-protein kinase 3)
- LOC104434079 (CBL-interacting serine/threonine-protein kinase 1)
- LOC104434136 (CBL-interacting serine/threonine-protein kinase 11)
- LOC104435982 (CBL-interacting serine/threonine-protein kinase 21)
- LOC104436098 (CBL-interacting serine/threonine-protein kinase 6)
- LOC104436294 (calcineurin B-like protein 9)
- LOC104436794 (CBL-interacting serine/threonine-protein kinase 24)
- LOC104437136 (CBL-interacting serine/threonine-protein kinase 5)
- LOC104437553 (CBL-interacting serine/threonine-protein kinase 6)
- LOC104437728 (calcineurin B-like protein 4)
- LOC104437841 (calcineurin B-like protein 10)
- LOC104438545 (CBL-interacting serine/threonine-protein kinase 24)
- LOC104439982 (calcineurin B-like protein 10)
- LOC104440893 (CBL-interacting serine/threonine-protein kinase 12)
- LOC104441666 (calcineurin B-like protein 4)
- LOC104441667 (calcineurin B-like protein 7)
- LOC104441969 (calcineurin B-like protein 1)
- LOC104443329 (CBL-interacting serine/threonine-protein kinase 9)
- LOC104443359 (calcineurin B-like protein 4)
- LOC104443604 (calcineurin B-like protein 9)
- LOC104445565 (calcineurin B-like protein 3)
- LOC104445567 (calcineurin B-like protein 3)
- LOC104446932 (CBL-interacting protein kinase 5)
- LOC104448049 (CBL-interacting serine/threonine-protein kinase 8)
- LOC104449960 (calcineurin B-like protein 9)
- LOC104450408 (calcineurin B-like protein 3)
- LOC104456146 (CBL-interacting serine/threonine-protein kinase 4)
- LOC120285855 (calcineurin B-like protein 4)
- LOC120285856 (calcineurin B-like protein 4)

MapMan bin: Multi-process regulation > calcium-dependent signalling
Identifier: 27.7
Parent bin: Multi-process regulation
Child terms with annotated genes: Multi-process regulation > calcium-dependent signalling > calcium sensor (CML) (50); Multi-process regulation > calcium-dependent signalling > SnRK2-interacting calcium sensor activities (8); Multi-process regulation > calcium-dependent signalling > calcium sensor and kinase (CPK) (24); Multi-process regulation > calcium-dependent signalling > calcium sensor and kinase (CCaMK) (1); Multi-process regulation > calcium-dependent signalling > CBL-CIPK calcium sensor and kinase complex (42)
